Oleoresin sesquiterpene volatiles biosynthesis

Organism: Brassica juncea
Source: Plant Reactome R-BJU-1119328; GO: sesquiterpene biosynthetic process (GO:0051762)

Inferred computationally, by protein orthology, from the curated rice pathway; names of forms and residue numbers follow that pathway's proteins.

Part of: Secondary metabolism

Steps:

1. trans->(E)-beta-caryophyllene+diphosphate
Inputs: FAPP
Outputs: PPi + (E)-beta-caryophyllene
Compartment: plastid stroma
Catalyst: Homologues of ent-sandaracopimaradiene synthase (LOC_OS12G30824.1), carbon-oxygen lyase activity, acting on phosphates (EC 4.2.3)
Where:
  FAPP = 2-trans,6-trans-farnesyl diphosphate(3-)
  (E)-beta-caryophyllene = (-)-beta-caryophyllene
  Homologues of ent-sandaracopimaradiene synthase (LOC_OS12G30824.1) = any of BjuA07g37720S, BjuB06g01280S

Participating genes (2): BjuA07g37720S, BjuB06g01280S